Pathway: ABC transporters - Porphyromonas asaccharolytica
KEGG pathway pah02010
Organism: Porphyromonas asaccharolytica (Prokaryotes > Bacteria > Bacteroidota > Porphyromonas)
Derived from the reference map by orthology, which does not show that the pathway is active here.
Class: Environmental Information Processing > Membrane transport

The ATP-binding cassette (ABC) transporters form one of the largest known protein families, and are widespread in bacteria, archaea, and eukaryotes. They couple ATP hydrolysis to active transport of a wide variety of substrates such as ions, sugars, lipids, sterols, peptides, proteins, and drugs. The structure of a prokaryotic ABC transporter usually consists of three components; typically two integral membrane proteins each having six transmembrane segments, two peripheral proteins that bind and hydrolyze ATP, and a periplasmic (or lipoprotein) substrate-binding protein. Many of the genes for the three components form operons as in fact observed in many bacterial and archaeal genomes. On the other hand, in a typical eukaryotic ABC transporter, the membrane spanning protein and the ATP-binding protein are fused, forming a multi-domain protein with the membrane-spanning domain (MSD) and the nucleotide-binding domain (NBD).

## Interactions and regulation (reference wiring, genes placed by orthology)
- Orthophosphate is linked to the complex of Poras_1255 [pstB] + Poras_1256 [pstA] + Poras_1257 [pstC] + Poras_1258 [pstS] (relation type not given).
- Lipoprotein is linked to the complex of Poras_1068 [lolD] + Poras_0428 [lolC_E_F]/Poras_0484 [lolC_E_F] (relation type not given).
- Lipopolysaccharide is linked to the complex of Poras_0523 [lptB] + Poras_0682 [lptG] + Poras_1602 [lptF] (relation type not given).
- Phospholipid is linked to the complex of Poras_0812 [mlaF] + Poras_0813 [mlaE] + Poras_0902 [mlaD] (relation type not given).

## Genes
- Poras_0902: Mammalian cell entry related domain protein [K02067]
- Poras_0813: protein of unknown function DUF140 [K02066]
- Poras_0812: Phosphonate-transporting ATPase [K02065]
- Poras_1258: phosphate ABC transporter, periplasmic phosphate-binding protein [K02040]
- Poras_1257: phosphate ABC transporter, inner membrane subunit PstC [K02037]
- Poras_1256: phosphate ABC transporter, inner membrane subunit PstA [K02038]
- Poras_1255: phosphate ABC transporter, ATPase subunit [K02036; EC 7.3.2.1]
- Poras_1097: hypothetical protein [K20461]
- Poras_1096: Polyamine-transporting ATPase [K20459]
- Poras_0428: protein of unknown function DUF214 [K09808]
- Poras_0484: protein of unknown function DUF214 [K09808]
- Poras_1068: Fe(3+)-transporting ATPase [K09810; EC 7.6.2.-]
- Poras_1602: permease YjgP/YjgQ family protein [K07091]
- Poras_0682: permease YjgP/YjgQ family protein [K11720]
- Poras_0523: Fe(3+)-transporting ATPase [K06861; EC 7.5.2.5]
- Poras_1637: protein of unknown function DUF214 [K09811]
- Poras_0986: ABC transporter related protein [K09812]
- Poras_1335: Xenobiotic-transporting ATPase [K14698; EC 7.-.-.-]
- Poras_1382: Xenobiotic-transporting ATPase [K14698; EC 7.-.-.-]
- Poras_1334: Xenobiotic-transporting ATPase [K14699; EC 7.-.-.-]
- Poras_1381: Xenobiotic-transporting ATPase [K14699; EC 7.-.-.-]
- Poras_0727: Xenobiotic-transporting ATPase [K11085; EC 7.5.2.6]
